Pathway: Terpenoid backbone biosynthesis - Paracoccus aminovorans
KEGG pathway pamn00900
Organism: Paracoccus aminovorans (Prokaryotes > Bacteria > Alphaproteobacteria > Paracoccus)
Derived from the reference map by orthology, which does not show that the pathway is active here.
Class: Metabolism > Metabolism of terpenoids and polyketides

## C5 isoprenoid biosynthesis, non-mevalonate pathway (module M00096, partly present)
Step 1: D-Glyceraldehyde 3-phosphate + Pyruvate <=> 1-Deoxy-D-xylulose 5-phosphate. Pyruvate + D-Glyceraldehyde 3-phosphate <=> 1-Deoxy-D-xylulose 5-phosphate + CO2 (R05636, EC 2.2.1.7). Catalysed by 1-deoxy-D-xylulose-5-phosphate synthase: dxs (JCM7685_2785).
Step 2: 1-Deoxy-D-xylulose 5-phosphate => 2-C-Methyl-D-erythritol 4-phosphate. 2-C-Methyl-D-erythritol 4-phosphate + NADP+ <=> 1-Deoxy-D-xylulose 5-phosphate + NADPH + H+ (R05688, EC 1.1.1.267). Catalysed by 1-deoxy-D-xylulose-5-phosphate reductoisomerase: dxr (JCM7685_1614).
Step 3: 2-C-Methyl-D-erythritol 4-phosphate => 4-(Cytidine 5'-diphospho)-2-C-methyl-D-erythritol. 2-C-Methyl-D-erythritol 4-phosphate + CTP <=> 4-(Cytidine 5'-diphospho)-2-C-methyl-D-erythritol + Diphosphate (R05633, EC 2.7.7.60). Catalysed by 2-C-methyl-D-erythritol 4-phosphate cytidylyltransferase / 2-C-methyl-D-erythritol 2,4-cyclodiphosphate synthase: JCM7685_1562.
Step 4: 4-(Cytidine 5'-diphospho)-2-C-methyl-D-erythritol => 2-Phospho-4-(cytidine 5'-diphospho)-2-C-methyl-D-erythritol. 4-(Cytidine 5'-diphospho)-2-C-methyl-D-erythritol + ATP <=> 2-Phospho-4-(cytidine 5'-diphospho)-2-C-methyl-D-erythritol + ADP (R05634, EC 2.7.1.148). Catalysed by 4-diphosphocytidyl-2-C-methyl-D-erythritol kinase: ispE (JCM7685_2763).
Step 5: 2-Phospho-4-(cytidine 5'-diphospho)-2-C-methyl-D-erythritol => 2-C-Methyl-D-erythritol 2,4-cyclodiphosphate. 2-Phospho-4-(cytidine 5'-diphospho)-2-C-methyl-D-erythritol <=> 2-C-Methyl-D-erythritol 2,4-cyclodiphosphate + CMP (R05637, EC 4.6.1.12). Catalysed by 2-C-methyl-D-erythritol 4-phosphate cytidylyltransferase / 2-C-methyl-D-erythritol 2,4-cyclodiphosphate synthase: JCM7685_1562.
Step 6: 2-C-Methyl-D-erythritol 2,4-cyclodiphosphate => 1-Hydroxy-2-methyl-2-butenyl 4-diphosphate. 2-C-Methyl-D-erythritol 2,4-cyclodiphosphate + 2 Reduced ferredoxin <=> 1-Hydroxy-2-methyl-2-butenyl 4-diphosphate + H2O + 2 Oxidized ferredoxin (R08689, EC 1.17.7.1). Catalysed by (E)-4-hydroxy-3-methylbut-2-enyl-diphosphate synthase: ispG (JCM7685_1354). Alternatively: 1-Hydroxy-2-methyl-2-butenyl 4-diphosphate + H2O + Oxidized flavodoxin <=> 2-C-Methyl-D-erythritol 2,4-cyclodiphosphate + Reduced flavodoxin (R10859, EC 1.17.7.3). Catalysed by (E)-4-hydroxy-3-methylbut-2-enyl-diphosphate synthase: ispG.
Step 7: 1-Hydroxy-2-methyl-2-butenyl 4-diphosphate => Isopentenyl diphosphate. 1-Hydroxy-2-methyl-2-butenyl 4-diphosphate + 2 Reduced ferredoxin + 2 H+ <=> Isopentenyl diphosphate + 2 Oxidized ferredoxin + H2O (R05884, EC 1.17.7.4). Catalysed by 4-hydroxy-3-methylbut-2-en-1-yl diphosphate reductase: ispH (JCM7685_2189).
Step 8: Isopentenyl diphosphate <=> Dimethylallyl diphosphate. Reaction R01123. No gene is listed for this step.

## C10-C20 isoprenoid biosynthesis, bacteria (module M00364, partly present)
Step 1: Dimethylallyl diphosphate + Isopentenyl diphosphate => Geranyl diphosphate. Dimethylallyl diphosphate + Isopentenyl diphosphate <=> Diphosphate + Geranyl diphosphate (R01658, EC 2.5.1.1). Catalysed by farnesyl diphosphate synthase: JCM7685_2786.
Step 2: Geranyl diphosphate + Isopentenyl diphosphate => trans,trans-Farnesyl diphosphate. Geranyl diphosphate + Isopentenyl diphosphate <=> Diphosphate + trans,trans-Farnesyl diphosphate (R02003, EC 2.5.1.10). Catalysed by farnesyl diphosphate synthase: JCM7685_2786.
Step 3: trans,trans-Farnesyl diphosphate + Isopentenyl diphosphate => Geranylgeranyl diphosphate. Reaction R02061. No gene is listed for this step.

## Further reactions
Acetyl-CoA <=> Acetoacetyl-CoA. 2 Acetyl-CoA <=> CoA + Acetoacetyl-CoA (R00238, EC 2.3.1.9). Catalysed by acetyl-CoA C-acetyltransferase: JCM7685_0786, JCM7685_1051, JCM7685_2399, bktB (JCM7685_2904), pAMV3p0029, atoB (pAMV3p0648).
trans-Anhydromevalonate 5-phosphate => Isopentenyl phosphate. trans-Anhydromevalonate 5-phosphate <=> Isopentenyl phosphate + CO2 (R12895, EC 4.1.1.126). Catalysed by flavin prenyltransferase: pAMV3p0137, pAMV3p0230.
1-Hydroxy-2-methyl-2-butenyl 4-diphosphate => Dimethylallyl diphosphate. Dimethylallyl diphosphate + 2 Oxidized ferredoxin + H2O <=> 1-Hydroxy-2-methyl-2-butenyl 4-diphosphate + 2 Reduced ferredoxin + 2 H+ (R08210, EC 1.17.7.4). Catalysed by 4-hydroxy-3-methylbut-2-en-1-yl diphosphate reductase: ispH.
trans,trans-Farnesyl diphosphate => di-trans,poly-cis-Undecaprenyl diphosphate. trans,trans-Farnesyl diphosphate + 8 Isopentenyl diphosphate <=> di-trans,poly-cis-Undecaprenyl diphosphate + 8 Diphosphate (R06447, EC 2.5.1.31). Catalysed by undecaprenyl diphosphate synthase: uppS (JCM7685_1612).
trans,trans-Farnesyl diphosphate => all-trans-Octaprenyl diphosphate. trans,trans-Farnesyl diphosphate + 5 Isopentenyl diphosphate <=> all-trans-Octaprenyl diphosphate + 5 Diphosphate (R09248, EC 2.5.1.90). Catalysed by octaprenyl-diphosphate synthase: JCM7685_0781.
